Organism: Frieseomelitta varia. Proteins placed by automatic annotation (unreviewed entries).

Sub-pathway: CTP from UDP
Step 2 of 2: CTP synthase (glutamine hydrolyzing) (EC 6.3.4.2). Genes: E2986_09991 (A0A833RB89)
  UTP + L-glutamine + ATP + H2O = CTP + L-glutamate + ADP + phosphate + 2 H(+) [RHEA:26426]

Pathway: CTP biosynthesis via de novo pathway (pyrimidine metabolism) in Frieseomelitta varia.
